EMBL GEMs Kiritimatiella glycovorans L21 Fru AB: Vitamins and Cofactor Biosynthesis
Organism: Kiritimatiella glycovorans L21 Fru AB
4 reactions and 2 genes.
The model file names no subsystems; reactions are grouped by the subsystem or pathway that their identifiers have in BiGG, VMH, KEGG or MetaCyc, so a group may be only a fragment of its pathway.

1. Hydroxymethylpyrimidine kinase (CTP) (HMPK2)
   4-Amino-5-hydroxymethyl-2-methylpyrimidine + CTP => 4-Amino-2-methyl-5-phosphomethylpyrimidine + CDP + H+  (cytosol)
   Genes: WP_052881031.1

2. Hydroxymethylpyrimidine kinase (UTP) (HMPK3)
   4-Amino-5-hydroxymethyl-2-methylpyrimidine + UTP => 4-Amino-2-methyl-5-phosphomethylpyrimidine + H+ + UDP  (cytosol)
   Genes: WP_052881031.1

3. Hydroxymethylpyrimidine kinase (GTP) (HMPK4)
   4-Amino-5-hydroxymethyl-2-methylpyrimidine + GTP => 4-Amino-2-methyl-5-phosphomethylpyrimidine + GDP + H+  (cytosol)
   Genes: WP_052881031.1

4. Phosphopantothenate-cysteine ligase (PPNCL), EC 6.3.2.5
   D-4'-Phosphopantothenate + CTP + L-Cysteine => N-((R)-4-Phosphopantothenoyl)-L-cysteine + CDP + H+ + Phosphate  (cytosol)
   Genes: WP_052881382.1

Genes: WP_052881031.1, WP_052881382.1